Cell cycle organisation > cell cycle control > cyclin-dependent regulation > cyclin-dependent protein kinase complex > catalytic component CDKE
Miscanthus sinensis, MapMan bin assignment (PLAZA 5.0)

Identifier: 13.1.1.2.5
Parent bin: Cell cycle organisation > cell cycle control > cyclin-dependent regulation > cyclin-dependent protein kinase complex

Genes assigned to this bin (2):
- Misin01G264400
- Misin02G255400
